Pdigitatum (Penicillium-GEMs): suberin monomers biosynthesis
Organism: Penicillium digitatum
3 reactions and 3 genes.
The model file names no subsystems; reactions are grouped by the subsystem or pathway that their identifiers have in BiGG, VMH, KEGG or MetaCyc, so a group may be only a fragment of its pathway.

- ferulate + CoA + ATP → feruloyl-CoA + AMP + diphosphate in the CCO-CYTOSOL. no name ENZRXN-16952, encoded by 2492 or 460.
- H2O + oleoyl-CoA → CoA + H+ + oleate in the CCO-CYTOSOL. no name ENZRXN-15272, encoded by 2844.
- palmitoyl-CoA + H2O → H+ + CoA + palmitate in the CCO-CYTOSOL. no name ENZRXN-15169, encoded by 2844.

Genes: 2492, 460, 2844